One subsystem of AGORA2 Paeniclostridium sordellii R29426, a genome-scale metabolic model of Paeniclostridium sordellii R29426, version 2.01: 148 reactions and 19 genes (part 1 of 2).
Reactions are grouped by the subsystem they have in other AGORA2 strains.

1. 14-methyl-hexa-decanoyl-ACP[acyl-carrier-protein] transferase, EC 2.3.1.180
   14-methyl-hexa-decanoyl-ACP + Coenzyme A <-> acyl carrier protein + fa12coa,Anteiso-C17:0 CoA Anteisoheptadecanoyl-CoA  (cytoplasm)
   Genes: Paeniclostridium_sordellii_R29426__.RAST.CDS.2593

2. 2-methylbutanoyl-CoA[acyl-carrier-protein] transferase, EC 2.3.1.180
   2-methylbutanoyl-CoA(4-) + acyl carrier protein <-> 2-methylbutanoyl-ACP,2-methylbutyryl-ACP + Coenzyme A  (cytoplasm)
   Genes: Paeniclostridium_sordellii_R29426__.RAST.CDS.2593

3. 12-methyl-tetra-decanoyl-ACP[acyl-carrier-protein] transferase, EC 2.3.1.180
   12-methyl-tetra-decanoyl-ACP + Coenzyme A <-> acyl carrier protein + fa4coa,Anteiso-C15:0 CoA Anteisopentadecanoyl-CoA  (cytoplasm)
   Genes: Paeniclostridium_sordellii_R29426__.RAST.CDS.2593

4. 2-methylpropionyl-CoA[acyl-carrier-protein] transferase, EC 2.3.1.180
   acyl carrier protein + isobutyryl-CoA(4-) <-> 2-methylpropionyl-ACP,isobutyryl-ACP + Coenzyme A  (cytoplasm)
   Genes: Paeniclostridium_sordellii_R29426__.RAST.CDS.2593

5. 14-methyl-pentadecanoyl-ACP[acyl-carrier-protein] transferase, EC 2.3.1.180
   14-methyl-pentadecanoyl-ACP + Coenzyme A <-> acyl carrier protein + fa6coa,Iso-C16:0 CoA Isohexadecanoyl-CoA  (cytoplasm)
   Genes: Paeniclostridium_sordellii_R29426__.RAST.CDS.2593

6. 15-methyl-hexa-decanoyl-ACP[acyl-carrier-protein] transferase, EC 2.3.1.180
   15-methyl-hexa-decanoyl-ACP + Coenzyme A <-> acyl carrier protein + fa11coa, Iso-C17:0 CoA Isoheptadecanoyl-CoA  (cytoplasm)
   Genes: Paeniclostridium_sordellii_R29426__.RAST.CDS.2593

7. 13-methyl-tetra-decanoyl-ACP[acyl-carrier-protein] transferase, EC 2.3.1.180
   13-methyl-tetra-decanoyl-ACP + Coenzyme A <-> acyl carrier protein + fa3coa,Iso-C15:0 CoA Isopentadecanoyl-CoA  (cytoplasm)
   Genes: Paeniclostridium_sordellii_R29426__.RAST.CDS.2593

8. 12-methyl-tridecanoyl-ACP[acyl-carrier-protein] transferase, EC 2.3.1.180
   12-methyl-tridecanoyl-ACP + Coenzyme A <-> acyl carrier protein + fa1coa,Iso-C14:0 CoA Isotetradecanoyl-CoA  (cytoplasm)
   Genes: Paeniclostridium_sordellii_R29426__.RAST.CDS.2593

9. 3-methylbutanoyl-CoA[acyl-carrier-protein] transferase, EC 2.3.1.180
   acyl carrier protein + Isovaleryl-CoA <-> 3-methylbutanoyl-ACP,isovaleryl-ACP + Coenzyme A  (cytoplasm)
   Genes: Paeniclostridium_sordellii_R29426__.RAST.CDS.2593

10. hexadecanoyl-ACP[acyl-carrier-protein] transferase, EC 2.3.1.180
   Coenzyme A + Palmitoyl-ACP (n-C16:0ACP) <-> acyl carrier protein + Palmitoyl-CoA (n-C16:0CoA)  (cytoplasm)
   Genes: Paeniclostridium_sordellii_R29426__.RAST.CDS.2593

11. stearyl-ACP[acyl-carrier-protein] transferase, EC 2.3.1.180
   Coenzyme A + Octadecanoyl-ACP (n-C18:0ACP) <-> acyl carrier protein + Stearoyl-CoA (n-C18:0CoA)  (cytoplasm)
   Genes: Paeniclostridium_sordellii_R29426__.RAST.CDS.2593

12. tetradecanoyl-ACP[acyl-carrier-protein] transferase, EC 2.3.1.180
   Coenzyme A + Myristoyl-ACP (n-C14:0ACP) <-> acyl carrier protein + Tetradecanoyl-CoA (n-C14:0CoA)  (cytoplasm)
   Genes: Paeniclostridium_sordellii_R29426__.RAST.CDS.2593

13. myristoyl-1-acylglycerol-3-phosphate O-acyltransferase, EC 2.3.1.51
   1-tetradecanoyl-sn-glycerol 3-phosphate + Tetradecanoyl-CoA (n-C14:0CoA) -> Coenzyme A + 1,2-ditetradecanoyl-sn-glycerol 3-phosphate  (cytoplasm)
   Genes: Paeniclostridium_sordellii_R29426__.RAST.CDS.495 or Paeniclostridium_sordellii_R29426__.RAST.CDS.461

14. CDP-diacylglycerol synthetase (n-C14:0), EC 2.7.7.41
   CTP + proton + 1,2-ditetradecanoyl-sn-glycerol 3-phosphate -> CDP-1,2-ditetradecanoylglycerol + Diphosphate  (cytoplasm)
   Genes: Paeniclostridium_sordellii_R29426__.RAST.CDS.2270

15. Phosphatidylglycerol synthase (n-C14:0), EC 2.7.8.5
   CDP-1,2-ditetradecanoylglycerol + Glycerol 3-phosphate -> CMP + proton + Phosphatidylglycerophosphate (ditetradecanoyl, n-C14:0)  (cytoplasm)
   Genes: Paeniclostridium_sordellii_R29426__.RAST.CDS.1510 or Paeniclostridium_sordellii_R29426__.RAST.CDS.2283

16. stearoyl-1-acylglycerol-3-phosphate O-acyltransferase, EC 2.3.1.51
   1-octadecanoyl-sn-glycerol 3-phosphate + Stearoyl-CoA (n-C18:0CoA) -> Coenzyme A + 1,2-dioctadecanoyl-sn-glycerol 3-phosphate  (cytoplasm)
   Genes: Paeniclostridium_sordellii_R29426__.RAST.CDS.461 or Paeniclostridium_sordellii_R29426__.RAST.CDS.495

17. CDP-diacylglycerol synthetase (n-C18:0), EC 2.7.7.41
   CTP + proton + 1,2-dioctadecanoyl-sn-glycerol 3-phosphate -> CDP-1,2-dioctadecanoylglycerol + Diphosphate  (cytoplasm)
   Genes: Paeniclostridium_sordellii_R29426__.RAST.CDS.2270

18. Phosphatidylglycerol synthase (n-C18:0), EC 2.7.8.5
   CDP-1,2-dioctadecanoylglycerol + Glycerol 3-phosphate -> CMP + proton + Phosphatidylglycerophosphate (dioctadecanoyl, n-C18:0)  (cytoplasm)
   Genes: Paeniclostridium_sordellii_R29426__.RAST.CDS.2283 or Paeniclostridium_sordellii_R29426__.RAST.CDS.1510

19. phosphatidylglycerol phosphate phosphatase (n-C18:0), EC 3.1.3.27
   Water + Phosphatidylglycerophosphate (dioctadecanoyl, n-C18:0) -> Phosphatidylglycerol (dioctadecanoyl, n-C18:0) + hydrogenphosphate  (cytoplasm)

20. stearoyl-cardiolipin synthase, EC 2.7.8.-
   2 Phosphatidylglycerol (dioctadecanoyl, n-C18:0) <-> cardiolipin (tetraoctadecanoyl, n-C18:0) + Glycerol  (cytoplasm)
   Genes: Paeniclostridium_sordellii_R29426__.RAST.CDS.2962 or Paeniclostridium_sordellii_R29426__.RAST.CDS.3391

21. myristoyl-cardiolipin synthase, EC 2.7.8.-
   2 Phosphatidylglycerol (ditetradecanoyl, n-C14:0) <-> cardiolipin (tetratetradecanoyl, n-C14:0) + Glycerol  (cytoplasm)
   Genes: Paeniclostridium_sordellii_R29426__.RAST.CDS.2962 or Paeniclostridium_sordellii_R29426__.RAST.CDS.3391

22. palmitoyl-cardiolipin synthase, EC 2.7.8.-
   2 Phosphatidylglycerol (dihexadecanoyl, n-C16:0) <-> cardiolipin (tetrahexadecanoyl, n-C16:0) + Glycerol  (cytoplasm)
   Genes: Paeniclostridium_sordellii_R29426__.RAST.CDS.2962 or Paeniclostridium_sordellii_R29426__.RAST.CDS.3391

23. anteisopentadecanoyl-cardiolipin synthase, EC 2.7.8.-
   2 Phosphatidylglycerol (12-methyl-tetradecanoyl, anteiso-C15) <-> cardiolipin (12-methyl-tetradecanoyl, anteiso-C15) + Glycerol  (cytoplasm)
   Genes: Paeniclostridium_sordellii_R29426__.RAST.CDS.3391 or Paeniclostridium_sordellii_R29426__.RAST.CDS.2962

24. anteisoheptadecanoyl-cardiolipin synthase, EC 2.7.8.-
   2 Phosphatidylglycerol (14-methyl-hexadecanoyl, anteiso-C17) <-> cardiolipin (14-methyl-hexadecanoyl, anteiso-C17) + Glycerol  (cytoplasm)
   Genes: Paeniclostridium_sordellii_R29426__.RAST.CDS.2962 or Paeniclostridium_sordellii_R29426__.RAST.CDS.3391

25. isotetradecanoyl-cardiolipin synthase, EC 2.7.8.-
   2 Phosphatidylglycerol (12-methyltridecanoyl, iso-C14) <-> cardiolipin (12-methyl-tridecanoyl, iso-C14) + Glycerol  (cytoplasm)
   Genes: Paeniclostridium_sordellii_R29426__.RAST.CDS.2962 or Paeniclostridium_sordellii_R29426__.RAST.CDS.3391

26. isopentadecanoyl-cardiolipin synthase, EC 2.7.8.-
   2 Phosphatidylglycerol (13-methyltetradecanoyl, iso-C15) <-> cardiolipin (13-methyl-tetradecanoyl, iso-C15) + Glycerol  (cytoplasm)
   Genes: Paeniclostridium_sordellii_R29426__.RAST.CDS.2962 or Paeniclostridium_sordellii_R29426__.RAST.CDS.3391

27. isohexadecanoyl-cardiolipin synthase, EC 2.7.8.-
   2 Phosphatidylglycerol (14-methylpentadecanoyl, iso-C16) <-> cardiolipin (14-methyl-pentadecanoyl, iso-C16) + Glycerol  (cytoplasm)
   Genes: Paeniclostridium_sordellii_R29426__.RAST.CDS.2962 or Paeniclostridium_sordellii_R29426__.RAST.CDS.3391

28. isoheptadecanoyl-cardiolipin synthase, EC 2.7.8.-
   2 Phosphatidylglycerol (15-methyl-hexadecanoyl, iso-C17) <-> cardiolipin (15-methyl-hexadecanoyl, iso-C17) + Glycerol  (cytoplasm)
   Genes: Paeniclostridium_sordellii_R29426__.RAST.CDS.2962 or Paeniclostridium_sordellii_R29426__.RAST.CDS.3391

29. Glycerol dehydrogenase, EC 1.1.1.6
   Glycerol + Nicotinamide adenine dinucleotide -> glycerone + proton + Nicotinamide adenine dinucleotide - reduced  (cytoplasm)
   Genes: Paeniclostridium_sordellii_R29426__.RAST.CDS.2797

30. dihydroxyacetone kinase, EC 2.7.1.29
   ATP + glycerone -> ADP + Dihydroxyacetone phosphate + proton  (cytoplasm)
   Genes: Paeniclostridium_sordellii_R29426__.RAST.CDS.2796

31. Glycerol-3-Phosphate Dehydrogenase (NAD), EC 1.1.1.94
   Glycerol 3-phosphate + Nicotinamide adenine dinucleotide <-> Dihydroxyacetone phosphate + proton + Nicotinamide adenine dinucleotide - reduced  (cytoplasm)
   Genes: Paeniclostridium_sordellii_R29426__.RAST.CDS.2648

32. Glycerol Kinase, EC 2.7.1.30
   ATP + Glycerol -> ADP + Glycerol 3-phosphate + proton  (cytoplasm)
   Genes: Paeniclostridium_sordellii_R29426__.RAST.CDS.2305 or Paeniclostridium_sordellii_R29426__.RAST.CDS.1287

33. glycerol-3-phosphate acyltransferase (C12:0), EC 2.3.1.15
   Dodecanoyl-ACP (n-C12:0ACP) + Glycerol 3-phosphate -> 1-acyl-sn-glycerol 3-phosphate(2-) + acyl carrier protein  (cytoplasm)
   Genes: Paeniclostridium_sordellii_R29426__.RAST.CDS.2596 and Paeniclostridium_sordellii_R29426__.RAST.CDS.2649

34. 1-tetradecanoyl-sn-glycerol 3-phosphate O-acyltransferase (n-C12:0), EC 2.3.1.51
   1-acyl-sn-glycerol 3-phosphate(2-) + Dodecanoyl-ACP (n-C12:0ACP) -> acyl carrier protein + 1,2-didodecanoyl-sn-glycerol 3-phosphate  (cytoplasm)
   Genes: Paeniclostridium_sordellii_R29426__.RAST.CDS.461 or Paeniclostridium_sordellii_R29426__.RAST.CDS.495

35. CDP-diacylglycerol synthetase (n-C12:0), EC 2.7.7.41
   CTP + proton + 1,2-didodecanoyl-sn-glycerol 3-phosphate -> CDP-1,2-didodecanoylglycerol + Diphosphate  (cytoplasm)
   Genes: Paeniclostridium_sordellii_R29426__.RAST.CDS.2270

36. Phosphatidylglycerol synthase (n-C12:0), EC 2.7.8.5
   CDP-1,2-didodecanoylglycerol + Glycerol 3-phosphate -> CMP + proton + Phosphatidylglycerophosphate (didodecanoyl, n-C12:0)  (cytoplasm)
   Genes: Paeniclostridium_sordellii_R29426__.RAST.CDS.1510 or Paeniclostridium_sordellii_R29426__.RAST.CDS.2283

37. Lysophospholipase L1 (2-acylglycerophosphotidate, n-C12:0), EC 3.1.1.5
   1-acyl-sn-glycerol 3-phosphate(2-) + Water -> laurate + Glycerol 3-phosphate + proton  (cytoplasm)
   Genes: Paeniclostridium_sordellii_R29426__.RAST.CDS.199

38. glycerol-3-phosphate acyltransferase (C14:0), EC 2.3.1.15
   Glycerol 3-phosphate + Myristoyl-ACP (n-C14:0ACP) -> 1-tetradecanoyl-sn-glycerol 3-phosphate + acyl carrier protein  (cytoplasm)
   Genes: Paeniclostridium_sordellii_R29426__.RAST.CDS.2649 and Paeniclostridium_sordellii_R29426__.RAST.CDS.2596

39. 1-tetradecanoyl-sn-glycerol 3-phosphate O-acyltransferase (n-C14:0), EC 2.3.1.51
   1-tetradecanoyl-sn-glycerol 3-phosphate + Myristoyl-ACP (n-C14:0ACP) -> acyl carrier protein + 1,2-ditetradecanoyl-sn-glycerol 3-phosphate  (cytoplasm)
   Genes: Paeniclostridium_sordellii_R29426__.RAST.CDS.495 or Paeniclostridium_sordellii_R29426__.RAST.CDS.461

40. Lysophospholipase L1 (2-acylglycerophosphotidate, n-C14:0), EC 3.1.1.5
   1-tetradecanoyl-sn-glycerol 3-phosphate + Water -> Glycerol 3-phosphate + proton + tetradecanoate (n-C14:0)  (cytoplasm)
   Genes: Paeniclostridium_sordellii_R29426__.RAST.CDS.199

41. glycerol-3-phosphate acyltransferase (C14:1), EC 2.3.1.15
   Glycerol 3-phosphate + cis-tetradec-7-enoyl-[acyl-carrier protein] (n-C14:1) -> 1-tetradec-7-enoyl-sn-glycerol 3-phosphate + acyl carrier protein  (cytoplasm)
   Genes: Paeniclostridium_sordellii_R29426__.RAST.CDS.2649 and Paeniclostridium_sordellii_R29426__.RAST.CDS.2596

42. 1-tetradec-7-enoyl-sn-glycerol 3-phosphate O-acyltransferase (n-C14:1), EC 2.3.1.51
   1-tetradec-7-enoyl-sn-glycerol 3-phosphate + cis-tetradec-7-enoyl-[acyl-carrier protein] (n-C14:1) -> acyl carrier protein + 1,2-ditetradec-7-enoyl-sn-glycerol 3-phosphate  (cytoplasm)
   Genes: Paeniclostridium_sordellii_R29426__.RAST.CDS.461 or Paeniclostridium_sordellii_R29426__.RAST.CDS.495

43. CDP-diacylglycerol synthetase (n-C14:1), EC 2.7.7.41
   CTP + proton + 1,2-ditetradec-7-enoyl-sn-glycerol 3-phosphate -> CDP-1,2-ditetradec-7-enoylglycerol + Diphosphate  (cytoplasm)
   Genes: Paeniclostridium_sordellii_R29426__.RAST.CDS.2270

44. Phosphatidylglycerol synthase (n-C14:1), EC 2.7.8.5
   CDP-1,2-ditetradec-7-enoylglycerol + Glycerol 3-phosphate -> CMP + proton + Phosphatidylglycerophosphate (ditetradec-7-enoyl, n-C14:1)  (cytoplasm)
   Genes: Paeniclostridium_sordellii_R29426__.RAST.CDS.1510 or Paeniclostridium_sordellii_R29426__.RAST.CDS.2283

45. Lysophospholipase L1 (2-acylglycerophosphotidate, n-C14:1), EC 3.1.1.5
   1-tetradec-7-enoyl-sn-glycerol 3-phosphate + Water -> Glycerol 3-phosphate + proton + tetradecenoate (n-C14:1)  (cytoplasm)
   Genes: Paeniclostridium_sordellii_R29426__.RAST.CDS.199

46. glycerol-3-phosphate acyltransferase (C16:0), EC 2.3.1.15
   Glycerol 3-phosphate + Palmitoyl-ACP (n-C16:0ACP) -> 1-hexadecanoyl-sn-glycerol 3-phosphate + acyl carrier protein  (cytoplasm)
   Genes: Paeniclostridium_sordellii_R29426__.RAST.CDS.2649 and Paeniclostridium_sordellii_R29426__.RAST.CDS.2596

47. palmitoyl-1-acylglycerol-3-phosphate O-acyltransferase, EC 2.3.1.51
   1-hexadecanoyl-sn-glycerol 3-phosphate + Palmitoyl-CoA (n-C16:0CoA) -> Coenzyme A + 1,2-dihexadecanoyl-sn-glycerol 3-phosphate  (cytoplasm)
   Genes: Paeniclostridium_sordellii_R29426__.RAST.CDS.461 or Paeniclostridium_sordellii_R29426__.RAST.CDS.495

48. CDP-diacylglycerol synthetase (n-C16:0), EC 2.7.7.41
   CTP + proton + 1,2-dihexadecanoyl-sn-glycerol 3-phosphate -> CDP-1,2-dihexadecanoylglycerol + Diphosphate  (cytoplasm)
   Genes: Paeniclostridium_sordellii_R29426__.RAST.CDS.2270

49. Phosphatidylglycerol synthase (n-C16:0), EC 2.7.8.5
   CDP-1,2-dihexadecanoylglycerol + Glycerol 3-phosphate -> CMP + proton + Phosphatidylglycerophosphate (dihexadecanoyl, n-C16:0)  (cytoplasm)
   Genes: Paeniclostridium_sordellii_R29426__.RAST.CDS.2283 or Paeniclostridium_sordellii_R29426__.RAST.CDS.1510

50. 1-hexadecanoyl-sn-glycerol 3-phosphate O-acyltransferase (n-C16:0), EC 2.3.1.51
   1-hexadecanoyl-sn-glycerol 3-phosphate + Palmitoyl-ACP (n-C16:0ACP) -> acyl carrier protein + 1,2-dihexadecanoyl-sn-glycerol 3-phosphate  (cytoplasm)
   Genes: Paeniclostridium_sordellii_R29426__.RAST.CDS.461 or Paeniclostridium_sordellii_R29426__.RAST.CDS.495

51. Lysophospholipase L1 (2-acylglycerophosphotidate, n-C16:0), EC 3.1.1.5
   1-hexadecanoyl-sn-glycerol 3-phosphate + Water -> Glycerol 3-phosphate + proton + Hexadecanoate (n-C16:0)  (cytoplasm)
   Genes: Paeniclostridium_sordellii_R29426__.RAST.CDS.199

52. glycerol-3-phosphate acyltransferase (C16:1), EC 2.3.1.15
   Glycerol 3-phosphate + cis-hexadec-9-enoyl-[acyl-carrier protein] (n-C16:1) -> 1-hexadec-9-enoyl-sn-glycerol 3-phosphate + acyl carrier protein  (cytoplasm)
   Genes: Paeniclostridium_sordellii_R29426__.RAST.CDS.2596 and Paeniclostridium_sordellii_R29426__.RAST.CDS.2649

53. 1-hexadec-7-enoyl-sn-glycerol 3-phosphate O-acyltransferase (n-C16:1), EC 2.3.1.51
   1-hexadec-9-enoyl-sn-glycerol 3-phosphate + cis-hexadec-9-enoyl-[acyl-carrier protein] (n-C16:1) -> acyl carrier protein + 1,2-dihexadec-9-enoyl-sn-glycerol 3-phosphate  (cytoplasm)
   Genes: Paeniclostridium_sordellii_R29426__.RAST.CDS.495 or Paeniclostridium_sordellii_R29426__.RAST.CDS.461

54. CDP-diacylglycerol synthetase (n-C16:1), EC 2.7.7.41
   CTP + proton + 1,2-dihexadec-9-enoyl-sn-glycerol 3-phosphate -> CDP-1,2-dihexadec-9-enoylglycerol + Diphosphate  (cytoplasm)
   Genes: Paeniclostridium_sordellii_R29426__.RAST.CDS.2270

55. Phosphatidylglycerol synthase (n-C16:1), EC 2.7.8.5
   CDP-1,2-dihexadec-9-enoylglycerol + Glycerol 3-phosphate -> CMP + proton + Phosphatidylglycerophosphate (dihexadec-9-enoyl, n-C16:1)  (cytoplasm)
   Genes: Paeniclostridium_sordellii_R29426__.RAST.CDS.2283 or Paeniclostridium_sordellii_R29426__.RAST.CDS.1510

56. Lysophospholipase L1 (2-acylglycerophosphotidate, n-C16:1), EC 3.1.1.5
   1-hexadec-9-enoyl-sn-glycerol 3-phosphate + Water -> Glycerol 3-phosphate + proton + Hexadecenoate (n-C16:1)  (cytoplasm)
   Genes: Paeniclostridium_sordellii_R29426__.RAST.CDS.199

57. glycerol-3-phosphate acyltransferase (C18:0), EC 2.3.1.15
   Glycerol 3-phosphate + Octadecanoyl-ACP (n-C18:0ACP) -> 1-octadecanoyl-sn-glycerol 3-phosphate + acyl carrier protein  (cytoplasm)
   Genes: Paeniclostridium_sordellii_R29426__.RAST.CDS.2596 and Paeniclostridium_sordellii_R29426__.RAST.CDS.2649

58. 1-octadecanoyl-sn-glycerol 3-phosphate O-acyltransferase (n-C18:0), EC 2.3.1.51
   1-octadecanoyl-sn-glycerol 3-phosphate + Octadecanoyl-ACP (n-C18:0ACP) -> acyl carrier protein + 1,2-dioctadecanoyl-sn-glycerol 3-phosphate  (cytoplasm)
   Genes: Paeniclostridium_sordellii_R29426__.RAST.CDS.461 or Paeniclostridium_sordellii_R29426__.RAST.CDS.495

59. Lysophospholipase L1 (2-acylglycerophosphotidate, n-C18:0), EC 3.1.1.5
   1-octadecanoyl-sn-glycerol 3-phosphate + Water -> Glycerol 3-phosphate + proton + octadecanoate (n-C18:0)  (cytoplasm)
   Genes: Paeniclostridium_sordellii_R29426__.RAST.CDS.199

60. glycerol-3-phosphate acyltransferase (C18:1), EC 2.3.1.15
   Glycerol 3-phosphate + cis-octadec-11-enoyl-[acyl-carrier protein] (n-C18:1) -> 1-octadec-11-enoyl-sn-glycerol 3-phosphate + acyl carrier protein  (cytoplasm)
   Genes: Paeniclostridium_sordellii_R29426__.RAST.CDS.2596 and Paeniclostridium_sordellii_R29426__.RAST.CDS.2649

61. 1-octadec-7-enoyl-sn-glycerol 3-phosphate O-acyltransferase (n-C18:1), EC 2.3.1.51
   1-octadec-11-enoyl-sn-glycerol 3-phosphate + cis-octadec-11-enoyl-[acyl-carrier protein] (n-C18:1) -> acyl carrier protein + 1,2-dioctadec-11-enoyl-sn-glycerol 3-phosphate  (cytoplasm)
   Genes: Paeniclostridium_sordellii_R29426__.RAST.CDS.461 or Paeniclostridium_sordellii_R29426__.RAST.CDS.495

62. CDP-diacylglycerol synthetase (n-C18:1), EC 2.7.7.41
   CTP + proton + 1,2-dioctadec-11-enoyl-sn-glycerol 3-phosphate -> CDP-1,2-dioctadec-11-enoylglycerol + Diphosphate  (cytoplasm)
   Genes: Paeniclostridium_sordellii_R29426__.RAST.CDS.2270

63. Phosphatidylglycerol synthase (n-C18:1), EC 2.7.8.5
   CDP-1,2-dioctadec-11-enoylglycerol + Glycerol 3-phosphate -> CMP + proton + Phosphatidylglycerophosphate (dioctadec-11-enoyl, n-C18:1)  (cytoplasm)
   Genes: Paeniclostridium_sordellii_R29426__.RAST.CDS.1510 or Paeniclostridium_sordellii_R29426__.RAST.CDS.2283

64. Lysophospholipase L1 (2-acylglycerophosphotidate, n-C18:1), EC 3.1.1.5
   1-octadec-11-enoyl-sn-glycerol 3-phosphate + Water -> Glycerol 3-phosphate + proton + octadecenoate (n-C18:1)  (cytoplasm)
   Genes: Paeniclostridium_sordellii_R29426__.RAST.CDS.199

65. anteisopentadecanoyl-glycerol-3-phosphate O-acyltransferase, EC 2.3.1.15
   fa4coa,Anteiso-C15:0 CoA Anteisopentadecanoyl-CoA + Glycerol 3-phosphate + proton -> 1-anteisopentadecanoyl-sn-glycerol 3-phosphate (12-methyl-tetradecanoyl, anteiso-C15) + Coenzyme A  (cytoplasm)
   Genes: Paeniclostridium_sordellii_R29426__.RAST.CDS.2649 and Paeniclostridium_sordellii_R29426__.RAST.CDS.2596

66. anteisopentadecanoyl-1-acylglycerol-3-phosphate O-acyltransferase, EC 2.3.1.51
   1-anteisopentadecanoyl-sn-glycerol 3-phosphate (12-methyl-tetradecanoyl, anteiso-C15) + fa4coa,Anteiso-C15:0 CoA Anteisopentadecanoyl-CoA -> Coenzyme A + proton + 1,2-dianteisopentadecanoyl-sn-glycerol 3-phosphate (12-methyl-tetradecanoyl, anteiso-C15)  (cytoplasm)
   Genes: Paeniclostridium_sordellii_R29426__.RAST.CDS.461 or Paeniclostridium_sordellii_R29426__.RAST.CDS.495

67. anteisopentadecanoyl-phosphatidate cytidylyltransferase, EC 2.7.7.41
   CTP + proton + 1,2-dianteisopentadecanoyl-sn-glycerol 3-phosphate (12-methyl-tetradecanoyl, anteiso-C15) -> CDP-1,2-dianteisopentadecanoylglycerol (12-methyl-tetradecanoyl, anteiso-C15) + Diphosphate  (cytoplasm)
   Genes: Paeniclostridium_sordellii_R29426__.RAST.CDS.2270

68. anteisopentadecanoyl-CDPdiacylglycerolsn-glycerol-3-phosphate 3-phosphatidyltransferase, EC 2.7.8.5
   CDP-1,2-dianteisopentadecanoylglycerol (12-methyl-tetradecanoyl, anteiso-C15) + Glycerol 3-phosphate -> CMP + proton + Phosphatidylglycerophosphate (12-methyl-tetradecanoyl, anteiso-C15)  (cytoplasm)
   Genes: Paeniclostridium_sordellii_R29426__.RAST.CDS.1510 or Paeniclostridium_sordellii_R29426__.RAST.CDS.2283

69. anteisoheptadecanoyl-glycerol-3-phosphate O-acyltransferase, EC 2.3.1.15
   fa12coa,Anteiso-C17:0 CoA Anteisoheptadecanoyl-CoA + Glycerol 3-phosphate -> 1-anteisoheptadecanoyl-sn-glycerol 3-phosphate (14-methyl-hexadecanoyl, anteiso-C17) + Coenzyme A  (cytoplasm)
   Genes: Paeniclostridium_sordellii_R29426__.RAST.CDS.2649 and Paeniclostridium_sordellii_R29426__.RAST.CDS.2596

70. anteisoheptadecanoyl-1-acylglycerol-3-phosphate O-acyltransferase, EC 2.3.1.51
   1-anteisoheptadecanoyl-sn-glycerol 3-phosphate (14-methyl-hexadecanoyl, anteiso-C17) + fa12coa,Anteiso-C17:0 CoA Anteisoheptadecanoyl-CoA -> Coenzyme A + 1,2-dianteisoheptadecanoyl-sn-glycerol 3-phosphate (14-methyl-hexadecanoyl, anteiso-C17)  (cytoplasm)
   Genes: Paeniclostridium_sordellii_R29426__.RAST.CDS.461 or Paeniclostridium_sordellii_R29426__.RAST.CDS.495

71. anteisoheptadecanoyl-phosphatidate cytidylyltransferase, EC 2.7.7.41
   CTP + proton + 1,2-dianteisoheptadecanoyl-sn-glycerol 3-phosphate (14-methyl-hexadecanoyl, anteiso-C17) -> CDP-1,2-dianteisoheptadecanoylglycerol (14-methyl-hexadecanoyl, anteiso-C17) + Diphosphate  (cytoplasm)
   Genes: Paeniclostridium_sordellii_R29426__.RAST.CDS.2270

72. anteisoheptadecanoyl-CDPdiacylglycerolsn-glycerol-3-phosphate 3-phosphatidyltransferase, EC 2.7.8.5
   CDP-1,2-dianteisoheptadecanoylglycerol (14-methyl-hexadecanoyl, anteiso-C17) + Glycerol 3-phosphate -> CMP + proton + Phosphatidylglycerophosphate (14-methyl-hexadecanoyl, anteiso-C17)  (cytoplasm)
   Genes: Paeniclostridium_sordellii_R29426__.RAST.CDS.2283 or Paeniclostridium_sordellii_R29426__.RAST.CDS.1510

73. anteisoheptadecanoyl-Phosphatidylglycerophosphate phosphohydrolase, EC 3.1.3.27
   Water + Phosphatidylglycerophosphate (14-methyl-hexadecanoyl, anteiso-C17) -> Phosphatidylglycerol (14-methyl-hexadecanoyl, anteiso-C17) + hydrogenphosphate  (cytoplasm)

Subsystem: Glycerophospholipid metabolism